Organism: Ginsengibacter hankyongi. Proteins placed by automatic annotation (unreviewed entries).

Member: UDP-3-O-(3-hydroxymyristoyl)glucosamine N-acyltransferase (EC 2.3.1.191). Genes: lpxD (FW778_06010, A0A5J5IKF9)
  a UDP-3-O-[(3R)-3-hydroxyacyl]-alpha-D-glucosamine + a (3R)-hydroxyacyl-[ACP] = a UDP-2-N,3-O-bis[(3R)-3-hydroxyacyl]-alpha-D-glucosamine + holo-[ACP] + H(+) [RHEA:53836]

Pathway: LPS lipid A biosynthesis (bacterial outer membrane biogenesis) in Ginsengibacter hankyongi.
